Pathway: Monobactam biosynthesis - Oleispira antarctica
KEGG pathway oai00261
Organism: Oleispira antarctica (Prokaryotes > Bacteria > other Gammaproteobacteria > Oleispira)
Projected from a reference pathway through KEGG orthologs, so not all of it need apply to this organism.
Class: Metabolism > Biosynthesis of other secondary metabolites

Reactions
L-Aspartate => 4-Phospho-L-aspartate. ATP + L-Aspartate <=> ADP + 4-Phospho-L-aspartate (R00480, EC 2.7.2.4). Catalysed by aspartate kinase: OLEAN_C31090, lysC (OLEAN_C28170).
Sulfate => Adenylyl sulfate. ATP + Sulfate <=> Diphosphate + Adenylyl sulfate (R00529, EC 2.7.7.4). Catalysed by sulfate adenylyltransferase subunit 1: cysN (OLEAN_C19540), cysNC (OLEAN_C10910); sulfate adenylyltransferase subunit 2: cysD (OLEAN_C19550), cysD (OLEAN_C10920).
Pyruvate + L-Aspartate 4-semialdehyde => (2S,4S)-4-Hydroxy-2,3,4,5-tetrahydrodipicolinate. L-Aspartate 4-semialdehyde + Pyruvate <=> (2S,4S)-4-Hydroxy-2,3,4,5-tetrahydrodipicolinate + H2O (R10147, EC 4.3.3.7). Catalysed by 4-hydroxy-tetrahydrodipicolinate synthase: dapA (OLEAN_C25260).
(2S,4S)-4-Hydroxy-2,3,4,5-tetrahydrodipicolinate => 2,3,4,5-Tetrahydrodipicolinate. 2,3,4,5-Tetrahydrodipicolinate + NAD+ + H2O <=> (2S,4S)-4-Hydroxy-2,3,4,5-tetrahydrodipicolinate + NADH + H+ (R04198, EC 1.17.1.8). Catalysed by 4-hydroxy-tetrahydrodipicolinate reductase: dapB (OLEAN_C06870).
(2S,4S)-4-Hydroxy-2,3,4,5-tetrahydrodipicolinate => 2,3,4,5-Tetrahydrodipicolinate. 2,3,4,5-Tetrahydrodipicolinate + NADP+ + H2O <=> (2S,4S)-4-Hydroxy-2,3,4,5-tetrahydrodipicolinate + NADPH + H+ (R04199, EC 1.17.1.8). Catalysed by 4-hydroxy-tetrahydrodipicolinate reductase: dapB.

Other genes on the map
OLEAN_C18420: Aspartate-semialdehyde dehydrogenase [K00133; EC 1.2.1.11]
